di-trans,poly-cis-undecaprenyl phosphate biosynthesis

Organism: Ruegeria pomeroyi DSS-3
Source: RPOM246200Cyc 24.0 (computationally predicted pathway/genome database)

Reactions in order:
1. (2E,6E)-farnesyl diphosphate + 8 3-methylbut-3-en-1-yl diphosphate => di-trans,octa-cis-undecaprenyl diphosphate + 8 diphosphate (EC 2.5.1.31; RXN-8999)
   enzyme: di-trans,poly-cis-decaprenylcistransferase, encoded by SPO_RS08460
   enzyme: farnesyltranstransferase, encoded by SPO_RS01630
2. di-trans,octa-cis-undecaprenyl diphosphate + H2O => H+ + di-trans,octa-cis-undecaprenyl phosphate + phosphate (EC 3.6.1.27; UNDECAPRENYL-DIPHOSPHATASE-RXN)
   enzyme: undecaprenyl-diphosphatase, encoded by SPO_RS19140

Genes (3): SPO_RS08460, SPO_RS01630, SPO_RS19140

Identifier: PWY-5785
Pathway class: Lipid Anchor Biosynthesis; Polyprenyl Biosynthesis
Linked pathways: (2E,6E)-farnesyl diphosphate -> trans, trans-farnesyl diphosphate biosynthesis
Evidence: computational
